Organism: Zea mays CML322
Source: MaizeGDB_E2P2_CML322 E2P2 pathway table (computationally predicted pathway/genome database)

Reaction steps:
1. methylglyoxal + glutathione => (R)-S-lactoylglutathione (EC 4.4.1.5)
   enzyme: lactoylglutathione lyase, encoded by Zm00025ab023540, Zm00025ab034600, Zm00025ab054340, Zm00025ab068340, Zm00025ab088990, Zm00025ab113110, Zm00025ab177560, Zm00025ab199840, Zm00025ab246450, Zm00025ab295350, Zm00025ab316060, Zm00025ab429580, Zm00025ab429730
   follows step 2
2. (R)-S-lactoylglutathione + H2O => H+ + glutathione + (R)-lactate (EC 3.1.2.6)
   enzyme: hydroxyacylglutathione hydrolase, encoded by Zm00025ab016870, Zm00025ab128830, Zm00025ab131670, Zm00025ab288950, Zm00025ab330830, Zm00025ab442480
3. a ubiquinone + (R)-lactate [in] => a ubiquinol + pyruvate [in] (EC 1.1.5.12; location: inner membrane (sensu Gram-negative Bacteria))
   enzyme: D-lactate dehydrogenase (quinone), encoded by Zm00025ab120600

Genes (20): Zm00025ab023540, Zm00025ab034600, Zm00025ab054340, Zm00025ab068340, Zm00025ab088990, Zm00025ab113110, Zm00025ab177560, Zm00025ab199840, Zm00025ab246450, Zm00025ab295350, Zm00025ab316060, Zm00025ab429580, Zm00025ab429730, Zm00025ab016870, Zm00025ab128830, Zm00025ab131670, Zm00025ab288950, Zm00025ab330830, Zm00025ab442480, Zm00025ab120600

The pathway described above is: methylglyoxal degradation I

Identifier: PWY-5386
Pathway class: Methylglyoxal Detoxification
Linked pathways: pyruvate -> pyruvate decarboxylation to acetyl CoA; methylglyoxal -> L-threonine degradation III (to methylglyoxal)
Evidence in the reference record: experimental

Summary (from the reference record of this pathway):
General Information: The glyoxalase system consists of two enzymes, lactoylglutathione lyase (glyoxalase I, EC 4.4.1.5) and hydroxyacylglutathione hydrolase (glyoxalase II, EC 3.1.2.6) that act coordinately to convert a variety of α-keto aldehydes into hydroxyacids in the presence of glutathione. Glyoxalase I, a Zn(II) or Ni(II) metalloprotein, is capable of forming (2-hydroxyacyl)-glutathione from a variety of α-ketoaldehydes in the presence of glutathione. These glutathione thiolesters are then hydrolyzed by glyoxalase II to form free hydroxyacids and simultaneously regenerate glutathione. The glyoxalase system has been found in all organisms studied to date; however, its exact role in the cell has still not been clearly defined. Although glyoxalase I and II can utilize a number of 2-oxoaldehydes, the primary physiological substrate of the glyoxalase system appears to be methylglyoxal (MG), a cytotoxic compound formed primarily as a byproduct of carbohydrate and lipid metabolism [PMID 2021650, 7213621, 8805566]. MG is both mutagenic and cytotoxic: it reacts with DNA to form modified guanylate residues and interstrand crosslinks; MG also reacts with proteins to form glycosylamine derivatives of arginine and lysine and hemithioacetals with cysteines. Therefore it has been postulated that one of the main roles of the glyoxalase system is the glutathione-based detoxification of MG.
